tRNA modification in Hydrogenobacter thermophilus TK-6

Genome GCF_000164905.1 (Aquificota); 32 of 67 orthologous groups present.

- MiaA, tRNA A37 N6-isopentenylltransferase MiaA (COG0324; EC 2.5.1.75): HYDTH_RS00865 (WP_012962821.1, 302 aa)
  adenosine(37) in tRNA + dimethylallyl diphosphate = N(6)-dimethylallyladenosine(37) in tRNA + diphosphate
- MiaB, tRNA A37 methylthiotransferase MiaB (COG0621; EC 2.8.4.3): HYDTH_RS01065 (WP_012962862.1, 410 aa), HYDTH_RS01520 (WP_012962950.1, 419 aa), HYDTH_RS02440 (WP_012963131.1, 433 aa)
  N(6)-dimethylallyladenosine(37) in tRNA + (sulfur carrier)-SH + AH2 + 2 S-adenosyl-L-methionine = 2-methylsulfanyl-N(6)-dimethylallyladenosine(37) in tRNA + (sulfur carrier)-H + 5'-deoxyadenosine + L-methionine + A + S-adenosyl-L-homocysteine + 2 H(+)
- TsaB, tRNA A37 threonylcarbamoyladenosine modification protein TsaB (COG1214): HYDTH_RS09560 (WP_012964530.1, 191 aa)
- TsaC, tRNA A37 threonylcarbamoyladenosine synthetase subunit TsaC/SUA5/YrdC (COG0009; EC 2.7.7.87): HYDTH_RS06900 (WP_012963999.1, 203 aa)
  L-threonine + hydrogencarbonate + ATP = L-threonylcarbamoyladenylate + diphosphate + H2O
- TsaD, tRNA A37 threonylcarbamoyltransferase TsaD (COG0533; EC 2.3.1.234): HYDTH_RS06880 (WP_012963995.1, 333 aa)
  L-threonylcarbamoyladenylate + adenosine(37) in tRNA = N(6)-L-threonylcarbamoyladenosine(37) in tRNA + AMP + H(+)
- TsaE, tRNA A37 threonylcarbamoyladenosine biosynthesis protein TsaE (COG0802): HYDTH_RS00920 (WP_012962832.1, 126 aa)
- Trm11, tRNA G10 N-methylase Trm11 (COG1041; EC 2.1.1.214): HYDTH_RS09530 (WP_012964524.1, 293 aa)
  guanosine(10) in tRNA + S-adenosyl-L-methionine = N(2)-methylguanosine(10) in tRNA + S-adenosyl-L-homocysteine + H(+)
- TrmD, tRNA G37 N-methylase TrmD (COG0336; EC 2.1.1.228): HYDTH_RS01510 (WP_012962948.1, 248 aa)
  guanosine(37) in tRNA + S-adenosyl-L-methionine = N(1)-methylguanosine(37) in tRNA + S-adenosyl-L-homocysteine + H(+)
- MnmA, tRNA U34 2-thiouridine synthase MnmA/TrmU, contains the PP-loop ATPase domain (COG0482; EC 2.8.1.13): HYDTH_RS06575 (WP_012963935.1, 347 aa), HYDTH_RS07095 (WP_012964038.1, 354 aa)
  S-sulfanyl-L-cysteinyl-[protein] + uridine(34) in tRNA + AH2 + ATP = 2-thiouridine(34) in tRNA + L-cysteinyl-[protein] + A + AMP + diphosphate + H(+)
- MnmE, tRNA U34 5-carboxymethylaminomethyl modifying GTPase MnmE/TrmE (COG0486): HYDTH_RS09225 (WP_012964463.1, 450 aa)
- MnmG, tRNA U34 5-carboxymethylaminomethyl modifying enzyme MnmG/GidA (COG0445): HYDTH_RS00985 (WP_012962847.1, 614 aa)
- PcnB, tRNA nucleotidyltransferase/poly(A) polymerase (COG0617; EC 2.7.7.72): HYDTH_RS02860 (WP_232500457.1, 846 aa), HYDTH_RS06190 (WP_012963862.1, 508 aa)
  a tRNA precursor + 2 CTP + ATP = a tRNA with a 3' CCA end + 3 diphosphate
- QueA, S-adenosylmethionine:tRNA-ribosyltransferase-isomerase (queuine synthetase) (COG0809; EC 2.4.99.17): HYDTH_RS06185 (WP_012963861.1, 334 aa)
  7-aminomethyl-7-carbaguanosine(34) in tRNA + S-adenosyl-L-methionine = epoxyqueuosine(34) in tRNA + adenine + L-methionine + 2 H(+)
- QueC, 7-cyano-7-deazaguanine synthase (queuosine biosynthesis) (COG0603; EC 6.3.4.20): HYDTH_RS05845 (WP_012963795.1, 214 aa), HYDTH_RS07140 (WP_012964047.1, 203 aa)
  7-carboxy-7-carbaguanine + NH4(+) + 2 ATP = 7-cyano-7-carbaguanine + 2 AMP + 2 diphosphate + 2 H(+)
- QueD, 6-pyruvoyl-tetrahydropterin synthase (COG0720; EC 4.1.2.50): HYDTH_RS03530 (WP_012963345.1, 114 aa), HYDTH_RS05215 (WP_012963676.1, 164 aa)
  7,8-dihydroneopterin 3'-triphosphate + H2O = 6-carboxy-5,6,7,8-tetrahydropterin + triphosphate + acetaldehyde + 2 H(+)
- QueE, 7-carboxy-7-deazaguanine synthase NrdG/QueE (COG0602; EC:4.3.99.3): HYDTH_RS06405 (WP_012963902.1, 218 aa)
  6-carboxy-5,6,7,8-tetrahydropterin + H(+) = 7-carboxy-7-carbaguanine + NH4(+)
- QueFC, NADPH-dependent 7-cyano-7-deazaguanine reductase QueF, C-terminal domain (COG0780; EC 1.7.1.13): HYDTH_RS03910 (WP_012963420.1, 125 aa)
  7-aminomethyl-7-carbaguanine + 2 NADP(+) = 7-cyano-7-carbaguanine + 2 NADPH + 3 H(+)
- Gcd14, tRNA A58 N-methylase Trm61 (COG2519; EC 2.1.1.220): HYDTH_RS06010 (WP_012963826.1, 246 aa)
  adenosine(58) in tRNA + S-adenosyl-L-methionine = N(1)-methyladenosine(58) in tRNA + S-adenosyl-L-homocysteine + H(+)
- SelU, tRNA 2-selenouridine synthase SelU, contains rhodanese domain (COG2603; EC 2.5.1.-): HYDTH_RS05010 (WP_012963633.1, 348 aa)
- SpoU, tRNA G18 (ribose-2'-O)-methylase SpoU (COG0566; EC 2.1.1.34): HYDTH_RS07090 (WP_012964037.1, 240 aa)
  guanosine(18) in tRNA + S-adenosyl-L-methionine = 2'-O-methylguanosine(18) in tRNA + S-adenosyl-L-homocysteine + H(+)
- TadA, tRNA(Arg) A34 adenosine deaminase TadA (COG0590; EC 3.5.4.33): HYDTH_RS03510 (WP_012963341.1, 149 aa)
  adenosine(34) in tRNA + H2O + H(+) = inosine(34) in tRNA + NH4(+)
- RluF, tRNA(Tyr)-35 pseudouridylate synthase RluF (COG1187): HYDTH_RS07340 (WP_012964087.1, 253 aa)
- Tgt, Queuine/archaeosine tRNA-ribosyltransferase (COG0343; EC 2.4.2.29): HYDTH_RS06560 (WP_012963932.1, 373 aa)
  7-aminomethyl-7-carbaguanine + guanosine(34) in tRNA = 7-aminomethyl-7-carbaguanosine(34) in tRNA + guanine
- TilS, tRNA(Ile)-lysidine synthase TilS/MesJ or tRNA-C32 2-thiocytidine synthase TtcA (COG0037; EC 6.3.4.19;EC 2.8.1.-): HYDTH_RS03115 (WP_012963265.1, 440 aa), HYDTH_RS09550 (WP_012964528.1, 316 aa)
  cytidine(34) in tRNA(Ile2) + L-lysine + ATP = lysidine(34) in tRNA(Ile2) + AMP + diphosphate + H(+)
- TrmA, tRNA/tmRNA/rRNA uracil-C5-methylase, TrmA/RlmC/RlmD family (COG2265; EC 2.1.1.35;EC 2.1.1.189;EC 2.1.1.190): HYDTH_RS00125 (WP_012962673.1, 420 aa)
  uridine(54) in tRNA + S-adenosyl-L-methionine = 5-methyluridine(54) in tRNA + S-adenosyl-L-homocysteine + H(+); uridine(747) in 23S rRNA + S-adenosyl-L-methionine = 5-methyluridine(747) in 23S rRNA + S-adenosyl-L-homocysteine + H(+); uridine(1939) in 23S rRNA + S-adenosyl-L-methionine = 5-methyluridine(1939) in 23S rRNA + S-adenosyl-L-homocysteine + H(+)
- TrmFO, Folate-dependent tRNA-U54 methylase TrmFO/GidA (COG1206; EC 2.1.1.74): HYDTH_RS08240 (WP_012964265.1, 442 aa)
  (1) uridine(54) in tRNA + (6R)-5,10-methylene-5,6,7,8-tetrahydrofolate + NADH + H(+) = 5-methyluridine(54) in tRNA + (6S)-5,6,7,8-tetrahydrofolate + NAD(+). (2) uridine(54) in tRNA + (6R)-5,10-methylene-5,6,7,8-tetrahydrofolate + NADPH + H(+) = 5-methyluridine(54) in tRNA + (6S)-5,6,7,8-tetrahydrofolate + NADP(+)
- CmoM, tRNA-U34 5-carboxymethoxyuridine methylase CmoM (COG2227; EC:2.1.1.-): HYDTH_RS00680 (WP_012962783.1, 180 aa)
- TapT, tRNA-U47 aminocarboxypropyltransferase TapT (COG1187; EC:2.5.1.25): HYDTH_RS07340 (WP_012964087.1, 253 aa)
  a uridine in tRNA + S-adenosyl-L-methionine = a 3-[(3S)-3-amino-3-carboxypropyl]uridine in tRNA + S-methyl-5'-thioadenosine + H(+)
- TrmN6, tRNA1(Val) A37 N6-methylase TrmN6 (COG4123; EC 2.1.1.223): HYDTH_RS05420 (WP_232500406.1, 235 aa)
  adenosine(37) in tRNA1(Val) + S-adenosyl-L-methionine = N(6)-methyladenosine(37) in tRNA1(Val) + S-adenosyl-L-homocysteine + H(+)
- Trm1, tRNA-G26 N,N-dimethylase Trm1 (COG1867; EC 2.1.1.216): HYDTH_RS03880 (WP_012963414.1, 369 aa)
  guanosine(26) in tRNA + 2 S-adenosyl-L-methionine = N(2)-dimethylguanosine(26) in tRNA + 2 S-adenosyl-L-homocysteine + 2 H(+)
- TruA, tRNA-U38,U39,U40 pseudouridine synthase TruA (COG0101; EC 5.4.99.12): HYDTH_RS01095 (WP_012962868.1, 241 aa)
  uridine(38/39/40) in tRNA = pseudouridine(38/39/40) in tRNA
- TruB, tRNA-U55 pseudouridine synthase TruB (COG0130; EC 5.4.99.25): HYDTH_RS09305 (WP_012964479.1, 288 aa)
  uridine(55) in tRNA = pseudouridine(55) in tRNA
Not found in this genome: DusA (COG0042), MiaE (COG4445), TcdA (COG1179), Bud32 (COG3642), Pcc1 (COG2892), TrmB (COG0220), MnmC (COG4121), QueG (COG1600), CCA1 (COG1746), Cgi121 (COG1617), Pus10 (COG1258), SEN2 (COG1676), Tan1 (COG1818), Thg1 (COG4021), TiaS (COG1571), TmcA (COG1444), TmcAL (COG1323), Trl1 (COG5324), Trm4 (COG0144), Trm5 (COG2520), Trm7 (COG0293), TrmJ (COG0565), Dcm (COG0270), CmoB (COG0500), TrmK (COG2384), TrmL (COG0219), TrmO (COG1720), TrmR (COG4122), TrmY (COG1901), Trm10 (COG2419), Trm14 (COG0116), TruD (COG0585), Tyw1 (COG0731), Tyw3 (COG1590),  (COG2117)
